Organism: Oceanivirga miroungae. Proteins placed by automatic annotation (unreviewed entries).

Sub-pathway: (S)-3-hydroxy-3-methylglutaryl-CoA from (R)-mevalonate
Step 1 of 1: hydroxymethylglutaryl-CoA reductase (EC 1.1.1.88). Genes: OMES3154_00092 (A0A6I8M978)
  (R)-mevalonate + 2 NAD(+) + CoA = (3S)-3-hydroxy-3-methylglutaryl-CoA + 2 NADH + 2 H(+) [RHEA:14833]

Pathway: (R)-mevalonate degradation (metabolic intermediate metabolism) in Oceanivirga miroungae.
